Redox homeostasis > glutathione-based redox regulation > glutathione degradation
Chenopodium quinoa, MapMan bin assignment (MapMan store resource 546)

Identifier: 10.3.2
Parent bin: Redox homeostasis > glutathione-based redox regulation
Child terms with annotated genes: Redox homeostasis > glutathione-based redox regulation > glutathione degradation > gamma-glutamyl cyclotransferase (4); Redox homeostasis > glutathione-based redox regulation > glutathione degradation > oxoprolinase (2); Redox homeostasis > glutathione-based redox regulation > glutathione degradation > deaminated-glutathione amidase (3)

Redox homeostasis > glutathione-based redox regulation > glutathione degradation > gamma-glutamyl cyclotransferase (4):
aur62038725-ra aur62002737-ra aur62020648-ra aur62030182-ra

Redox homeostasis > glutathione-based redox regulation > glutathione degradation > oxoprolinase (2):
aur62001097-ra, aur62008924-ra

Redox homeostasis > glutathione-based redox regulation > glutathione degradation > deaminated-glutathione amidase (3):
aur62025545-ra aur62043536-ra aur62044405-ra
